Target: PAPPA
Organism: Homo sapiens
Evidence: text mining, prediction, high-throughput screens or automatic expansion of pathway diagrams; not curated as such by hand
Identifier: Q13219
Protein name: Pappalysin-1

Text-mined or predicted regulation:
- PGR (Progesterone receptor) induces transcription of PAPPA [GEREDB; PMID 2481855]
- PPARG (Peroxisome proliferator-activated receptor gamma) induces transcription of PAPPA [GEREDB; PMID 16388849]
- TP53 (Cellular tumor antigen p53) induces transcription of PAPPA [ExTRI; PMID 21829624]
- Transcription factors without a cited paper, each regulates transcription of PAPPA: ATF7, CEBPB, FOSL1, FOSL2, HINFP, IKZF1, JUN, JUND, LEF1, NR3C1, OTX2, PBX2, ZNF589, ZNF750, ZNF92 [ReMap, DoRothEA confidence D]; CEBPA, CTCF, EGR1, ESR1, FOXP1, HNF4A, PRDM14, SOX2, STAT1 [PAZAR, DoRothEA confidence D]; E2F1, E2F2 [RegNetwork, TRED, DoRothEA confidence D]; FOS [PAZAR, ReMap, DoRothEA confidence B]; FOXA1 [JASPAR, PAZAR, DoRothEA confidence C]; GATA2 [ENCODE-proximal, PAZAR, DoRothEA confidence D]; RUNX2 [HOCOMOCO, ReMap, DoRothEA confidence C]; TAF7 [ENCODE-distal]